PWY-8142 in Pylaiella littoralis
Subsystem of phaeogem Pylaiella littoralis, a genome-scale metabolic model of Pylaiella littoralis. It holds 3 reactions and 7 genes.

- dioxygen + myo-inositol -> aldehydo-D-glucuronate + H2O + H+ in the cytosol. myo-Inositol:oxygen oxidoreductase, encoded by P_littoralis_Contig74_10_1.
- aldehydo-D-glucuronate + NADPH + H+ -> L-gulonate + NADP+ in the cytosol. L-Gulonate:NADP+ 6-oxidoreductase, encoded by P_littoralis_Contig110_41_3.
- H2O + L-gulono-1,4-lactone <-> H+ + L-gulonate in the cytosol. L-Gulono-1,4-lactone lactonohydrolase, encoded by (P_littoralis_Contig234_6_5) or (P_littoralis_Contig612_16_1) or (P_littoralis_Contig131_28_4) or (P_littoralis_Contig167_31_1) or (P_littoralis_Contig1260_1_1).